Organism: Rouxiella aceris. Proteins placed by automatic annotation (unreviewed entries).

Sub-pathway: UDP-alpha-D-glucuronate from UDP-alpha-D-glucose
Step 1 of 1: UDP-glucose 6-dehydrogenase (EC 1.1.1.22). Genes: GW590_17975 (A0A848MNX3)
  UDP-alpha-D-glucose + 2 NAD(+) + H2O = UDP-alpha-D-glucuronate + 2 NADH + 3 H(+) [RHEA:23596]

Pathway: UDP-alpha-D-glucuronate biosynthesis (nucleotide-sugar biosynthesis) in Rouxiella aceris.
